CDP-diacylglycerol biosynthesis in Actinomadura rudentiformis

Class: Phospholipid metabolism. Proteins placed by automatic annotation (unreviewed entries).

Sub-pathway: CDP-diacylglycerol from sn-glycerol 3-phosphate
Step 3 of 3: phosphatidate cytidylyltransferase (EC 2.7.7.41). Genes: F8566_40490 (A0A6H9YE22)
  a 1,2-diacyl-sn-glycero-3-phosphate + CTP + H(+) = a CDP-1,2-diacyl-sn-glycerol + diphosphate [RHEA:16229]
